EMBL GEMs Desulfovibrio desulfuricans ND132: Glutamate metabolism
Organism: Desulfovibrio desulfuricans ND132
4 reactions and 10 genes.
The model file names no subsystems; reactions are grouped by the subsystem or pathway that their identifiers have in BiGG, VMH, KEGG or MetaCyc, so a group may be only a fragment of its pathway.

reaction | equation | compartment | EC | gene rule | PMID
GLNS: Glutamine synthetase | ATP + L-Glutamate + Ammonium → ADP + L-Glutamine + H+ + Phosphate | cytosol | 6.3.1.2 | WP_014322945.1 or WP_014323536.1 | -
GLUSx: Glutamate synthase  NADH2 | 2-Oxoglutarate + L-Glutamine + H+ + NADH → 2 L-Glutamate + NAD+ | cytosol | 1.4.1.14 | WP_014321129.1 and WP_014321130.1 and WP_014321131.1 and WP_014321132.1 and WP_014321133.1 | -
GLUDxi: Glutamate dehydrogenase  NAD | L-Glutamate + H2O + NAD+ → 2-Oxoglutarate + H+ + NADH + Ammonium | cytosol | 1.4.1.4 | WP_014321534.1 | -
GLUSy: Glutamate synthase (NADPH) | 2-Oxoglutarate + L-Glutamine + H+ + NADPH → 2 L-Glutamate + NADP+ | cytosol | 1.4.1.13 | WP_014321410.1 and WP_014323217.1 | -

Genes: WP_014322945.1, WP_014323536.1, WP_014321534.1, WP_014321129.1, WP_014321130.1, WP_014321131.1, WP_014321132.1, WP_014321133.1, WP_014321410.1, WP_014323217.1